MapMan bin: Amino acid metabolism > degradation > lysine > piperideine-6-carboxylate dehydrogenase
Species: Lactuca sativa
Database: MapMan bin assignment (PLAZA 5.0)
Identifier: 4.2.4.2
Parent bin: Amino acid metabolism > degradation > lysine

Genes assigned to this bin (1):
- Lsat_1_v5_gn_5_136600
